Lipoate biosynthesis in Candidatus Trichorickettsia mobilis

Genome GCF_963422225.1 (Alphaproteobacteria); 2 of 3 orthologous groups present.

- LipA, Lipoate synthase (COG0320; EC 2.8.1.8): R2I74_RS02190 (WP_316353525.1, 302 aa)
- LipB, Lipoate-protein ligase B (COG0321; EC 2.3.1.181): R2I74_RS07585 (WP_316355354.1, 208 aa)
Not found in this genome: LplA (COG0095)
